Phosphatidylethanolamine biosynthesis in Paracoccus methylarcula

Class: Phospholipid metabolism. Proteins placed by automatic annotation (unreviewed entries).

Sub-pathway: phosphatidylethanolamine from CDP-diacylglycerol
Step 2 of 2: phosphatidylserine decarboxylase (EC 4.1.1.65). Genes: psd (A7A09_018995, A0A422QSQ6)
  a 1,2-diacyl-sn-glycero-3-phospho-L-serine + H(+) = a 1,2-diacyl-sn-glycero-3-phosphoethanolamine + CO2 [RHEA:20828]
